Cell division > cytokinesis > phragmoplast disassembly > NACK-PQR signalling pathway > MAP-kinase (NRK/MPK)
Manihot esculenta, MapMan bin assignment (MapMan store resource 540)

Identifier: 13.4.4.1.4
Parent bin: Cell division > cytokinesis > phragmoplast disassembly > NACK-PQR signalling pathway

Genes assigned to this bin (8):
- LOC110608651 (mitogen-activated protein kinase homolog MMK2)
- LOC110613700 (mitogen-activated protein kinase 3)
- LOC110615232 (mitogen-activated protein kinase 4-like)
- LOC110615382 (mitogen-activated protein kinase homolog MMK2)
- LOC110615881 (mitogen-activated protein kinase homolog NTF4)
- LOC110624595 (mitogen-activated protein kinase homolog MMK1)
- LOC110626827 (mitogen-activated protein kinase homolog NTF6)
- LOC110627260 (mitogen-activated protein kinase homolog MMK2)
